Non-phosphorylated Entner-Doudoroff pathway in Leptospira interrogans serovar Lai 56601

Genome GCF_000092565.1 (Spirochaetota); 4 of 11 orthologous groups present.

- Gdh, Glucose 1-dehydrogenase (COG1063; EC 1.1.1.47): LA_RS02060 (WP_000687494.1, 473 aa), LA_RS10945 (WP_000822893.1, 342 aa)
  (1) D-glucose + NADP(+) = D-glucono-1,5-lactone + NADPH + H(+). (2) D-glucose + NAD(+) = D-glucono-1,5-lactone + NADH + H(+)
- Gld, Glucose 1-dehydrogenase (COG2303; EC 1.1.5.9): LA_RS00195 (WP_000508949.1, 537 aa), LA_RS16225 (WP_000615086.1, 1135 aa), LA_RS16230 (WP_000031208.1, 522 aa), LA_RS16270 (WP_000759730.1, 574 aa), LA_RS16960 (WP_000016790.1, 518 aa)
  a quinone + D-glucose = D-glucono-1,5-lactone + a quinol
- Gnl, Gluconolactonase (COG3386; EC 3.1.1.17): LA_RS17130 (WP_000476422.1, 358 aa)
  D-glucono-1,5-lactone + H2O = D-gluconate + H(+)
- GckA, Glycerate 2-kinase (COG2379; EC 2.7.1.165): LA_RS10515 (WP_001137734.1, 447 aa)
  (R)-glycerate + ATP = (2R)-2-phosphoglycerate + ADP + H(+)
Not found in this genome: GntK (COG3265), GntF (COG1070), Gad (COG4948), CutA (COG1529), CutB (COG1319), CutC (COG2080), GarK (COG1929)
